Galactose metabolism - Cellulophaga algicola
KEGG pathway cao00052
Organism: Cellulophaga algicola (Prokaryotes > Bacteria > Bacteroidota > Cellulophaga)
Genes are placed on KEGG's reference pathway by orthology. The organism may not use every step.
Class: Metabolism > Carbohydrate metabolism

Galactose degradation, Leloir pathway, galactose => alpha-D-glucose-1P (module M00632, complete in this genome):
1) D-Galactose <=> alpha-D-Galactose (R10619, EC 5.1.3.3). Catalysed by aldose 1-epimerase: Celal_2515, Celal_2647.
2) alpha-D-Galactose => alpha-D-Galactose 1-phosphate. ATP + alpha-D-Galactose <=> ADP + alpha-D-Galactose 1-phosphate (R01092, EC 2.7.1.6). Catalysed by galactokinase: Celal_0463.
3) alpha-D-Galactose 1-phosphate + UDP-glucose <=> UDP-alpha-D-galactose + D-Glucose 1-phosphate. UDP-glucose + alpha-D-Galactose 1-phosphate <=> D-Glucose 1-phosphate + UDP-alpha-D-galactose (R00955, EC 2.7.7.12). Catalysed by UDPglucose--hexose-1-phosphate uridylyltransferase: Celal_0464.
4) UDP-alpha-D-galactose <=> UDP-glucose. UDP-glucose <=> UDP-alpha-D-galactose (R00291, EC 5.1.3.2). Catalysed by UDP-glucose 4-epimerase: Celal_2022.

Further reactions:
  D-Galactonate => 2-Dehydro-3-deoxy-D-galactonate. D-Galactonate <=> 2-Dehydro-3-deoxy-D-galactonate + H2O (R03033, EC 4.2.1.6). Catalysed by galactonate dehydratase: Celal_0423, Celal_2504.
  2-Dehydro-3-deoxy-D-galactonate => 2-Dehydro-3-deoxy-6-phospho-D-galactonate. ATP + 2-Dehydro-3-deoxy-D-galactonate <=> ADP + 2-Dehydro-3-deoxy-6-phospho-D-galactonate (R03387, EC 2.7.1.58). Catalysed by 2-dehydro-3-deoxygalactonokinase: Celal_0419.
  D-Tagatose 6-phosphate <=> D-Tagatose 1,6-bisphosphate. D-Tagatose 6-phosphate + ATP <=> D-Tagatose 1,6-bisphosphate + ADP (R03236, EC 2.7.1.11). Catalysed by 6-phosphofructokinase 1: Celal_3105; 6-phosphofructokinase 2: Celal_2961, Celal_3034; ATP-dependent phosphofructokinase / diphosphate-dependent phosphofructokinase: Celal_4209.
  D-Tagatose 6-phosphate <=> D-Tagatose 1,6-bisphosphate. CTP + D-Tagatose 6-phosphate <=> CDP + D-Tagatose 1,6-bisphosphate (R03237, EC 2.7.1.11). Catalysed by 6-phosphofructokinase 1: Celal_3105; 6-phosphofructokinase 2: Celal_2961, Celal_3034.
  D-Tagatose 6-phosphate <=> D-Tagatose 1,6-bisphosphate. UTP + D-Tagatose 6-phosphate <=> UDP + D-Tagatose 1,6-bisphosphate (R03238, EC 2.7.1.11). Catalysed by 6-phosphofructokinase 1: Celal_3105; 6-phosphofructokinase 2: Celal_2961, Celal_3034.
  D-Tagatose 6-phosphate <=> D-Tagatose 1,6-bisphosphate. ITP + D-Tagatose 6-phosphate <=> IDP + D-Tagatose 1,6-bisphosphate (R03239, EC 2.7.1.11). Catalysed by 6-phosphofructokinase 1: Celal_3105; 6-phosphofructokinase 2: Celal_2961, Celal_3034.
  Lactose => alpha-D-Glucose + D-Galactose. Lactose + H2O <=> alpha-D-Glucose + D-Galactose (R01678, EC 3.2.1.23). Catalysed by beta-galactosidase: Celal_2500, Celal_2497, Celal_2523.
  alpha-D-Glucose <=> alpha-D-Glucose 6-phosphate. ATP + alpha-D-Glucose <=> ADP + alpha-D-Glucose 6-phosphate (R01786, EC 2.7.1.2). Catalysed by glucokinase: Celal_2959.
  Galactan => D-Galactose. Galactan + H2O <=> D-Galactose + Galactan (R01105, EC 3.2.1.23). Catalysed by beta-galactosidase: Celal_2500, Celal_2497, Celal_2523.
  alpha-D-Galactosyl-(1->3)-1D-myo-inositol <=> D-Galactose + myo-Inositol. alpha-D-Galactosyl-(1->3)-1D-myo-inositol + H2O <=> myo-Inositol + D-Galactose (R01194, EC 3.2.1.22). Catalysed by alpha-galactosidase: Celal_0756.
  Raffinose => Sucrose. Raffinose + H2O <=> D-Galactose + Sucrose (R01103, EC 3.2.1.22). Catalysed by alpha-galactosidase: Celal_0756.
  Sucrose => D-Glucose + D-Fructose. Sucrose + H2O <=> D-Fructose + D-Glucose (R00801, EC 3.2.1.20). Catalysed by alpha-glucosidase: Celal_2875.
  Melibiose => D-Galactose + D-Glucose. Melibiose + H2O <=> D-Galactose + D-Glucose (R01101, EC 3.2.1.22). Catalysed by alpha-galactosidase: Celal_0756.
  Stachyose => D-Galactose + Raffinose. Stachyose + H2O <=> Raffinose + D-Galactose (R03634, EC 3.2.1.22). Catalysed by alpha-galactosidase: Celal_0756.
  D-Gal alpha 1->6D-Gal alpha 1->6D-Glucose => Melibiose + D-Galactose. D-Gal alpha 1->6D-Gal alpha 1->6D-Glucose + H2O <=> D-Galactose + Melibiose (R05549, EC 3.2.1.22). Catalysed by alpha-galactosidase: Celal_0756.
  D-Glucose 1-phosphate <=> alpha-D-Glucose 6-phosphate (R00959, EC 5.4.2.2). Catalysed by phosphoglucomutase: Celal_0092.
  3-beta-D-Galactosyl-sn-glycerol <=> Glycerol + D-Galactose. 3-beta-D-Galactosyl-sn-glycerol + H2O <=> D-Galactose + Glycerol (R01104, EC 3.2.1.22). Catalysed by alpha-galactosidase: Celal_0756.
  Epimelibiose <=> D-Mannose + D-Galactose. Epimelibiose + H2O <=> D-Mannose + D-Galactose (R01329, EC 3.2.1.22). Catalysed by alpha-galactosidase: Celal_0756.
  Melibiitol <=> D-Sorbitol + D-Galactose. Melibiitol + H2O <=> D-Sorbitol + D-Galactose (R02926, EC 3.2.1.22). Catalysed by alpha-galactosidase: Celal_0756.

Modules complete in this genome:
  Galactose degradation, Leloir pathway, galactose => alpha-D-glucose-1P (M00632)
  UDP-Gal biosynthesis, Gal => UDP-Gal (M00554)
